Lipid metabolism > lipid trafficking > endoplasmic reticulum-plastid lipid transfer > long-chain acyl-CoA synthetase (LACS9)
Triticum turgidum, MapMan bin assignment (PLAZA 5.0)

Identifier: 5.8.2.5
Parent bin: Lipid metabolism > lipid trafficking > endoplasmic reticulum-plastid lipid transfer

Genes assigned to this bin (6):
TRITD4Av1G160150, TRITD4Bv1G043350, TRITD5Av1G087500, TRITD5Av1G126000, TRITD5Bv1G069730, TRITD5Bv1G104090
